2598458.3 (emmamglass/ProbioticsAndWomensHealth): Fructose and mannose metabolism
Organism: Cohnella cholangitidis
19 reactions and 39 genes.
The model file names no subsystems; reactions are grouped by the subsystem or pathway that their identifiers have in BiGG, VMH, KEGG or MetaCyc, so a group may be only a fragment of its pathway.
Gene identifiers with a prefix, such as cohn:KCTCHS21_15210, appear to be sequence matches in KEGG and can belong to other species.

1. D-mannose-6-phosphate aldose-ketose-isomerase, EC 5.3.1.8
   D-mannose-6-phosphate ⇌ 6-O-phosphonato-beta-D-fructofuranose  (cytosol)
   Genes: cohn:KCTCHS21_15210 or bbw:BDW_10800 or ppsc:EHS13_27855

2. ATP:D-fructose 6-phosphotransferase, EC 2.7.1.1, 2.7.1.4
   D-Fructose + ATP ⇌ ADP + H+ + 6-O-phosphonato-beta-D-fructofuranose  (cytosol)
   Genes: cohn:KCTCHS21_52020 or pof:GS400_07140 or plut:EI981_18625

3. Diphosphate:Beta-D-Fructose-6-Phosphate 1-Phosphotransferase, EC 2.7.1.90
   PPi + 6-O-phosphonato-beta-D-fructofuranose ⇌ 1,6-di-O-phosphonato-beta-D-fructofuranose + Phosphate + H+  (cytosol)
   Genes: tpd:Teth39_0494

4. L-Rhamnose ketol-isomerase, EC 5.3.1.14
   alpha-L-Rhamnose ⇌ L-Rhamnulose  (cytosol)
   Genes: cohn:KCTCHS21_31280

5. ATP:L-rhamnulose 1-phosphotransferase, EC 2.7.1.5
   ATP + L-Rhamnulose ⇌ L-Rhamnulose 1-phosphate + ADP + H+  (cytosol)
   Genes: cohn:KCTCHS21_31290 or cohn:KCTCHS21_24160

6. Mannose-1-Phosphate Guanylyltransferase, EC 2.7.7.13
   D-Mannose1-phosphate + GTP → GDP-mannose + PPi  (cytosol)
   Genes: bbw:BDW_10800 or nct:NMSP_1132 or gka:GK3304 or coh:EAV92_00610

7. GDP-D-mannose 4,6-dehydratase, EC 4.2.1.47
   GDP-mannose → GDP-4-dehydro-D-rhamnose + H2O  (cytosol)
   Genes: tfr:BR63_12730

8. GDP-L-fucose synthase, EC 1.1.1.271
   NADPH + H+ + GDP-4-dehydro-D-rhamnose ⇌ GDP-L-fucose + NADP  (cytosol)
   Genes: mby:MSBRM_0780

9. L-Rhamnonate hydro-lyase, EC 4.2.1.90
   L-Rhamnonate → 2-Dehydro-3-deoxy-L-rhamnonate + H2O  (cytosol)
   Genes: nov:TQ38_021080

10. L-Fuculose-1-Phosphate Lactaldehyde-Lyase, EC 4.1.2.17
   L-Fuculose1-phosphate ⇌ L-Lactaldehyde + Glycerone-phosphate  (cytosol)
   Genes: beo:BEH_13105 or cohn:KCTCHS21_24150 or pbk:Back11_61920 or rpne:NCTC8284_00979

11. D-Fructose 1-phosphate D-glyceraldehyde-3-phosphate-lyase, EC 4.1.2.13
   D-fructose-1-phosphate ⇌ D-Glyceraldehyde + Glycerone-phosphate  (cytosol)
   Genes: blr:BRLA_c044630 or cohn:KCTCHS21_04770 or ppsc:EHS13_06635

12. D-Glucitol:NAD+ 2-oxidoreductase, EC 1.1.1.124, 1.1.1.138, 1.1.1.14
   NAD + Sorbitol ⇌ NADH + H+ + D-Fructose  (cytosol)
   Genes: far:ABE41_017275 or skl:C7J89_01610 or pow:IJ21_48310 or tco:Theco_2762 or baci:B1NLA3E_07285 or lpil:LIP_2200 or paej:H70737_24520 or pbk:Back11_41600

13. alpha-D-Glucose aldose-ketose-isomerase, EC 5.3.1.5
   ALPHA-D-GLUCOSE ⇌ D-Fructose  (cytosol)
   Genes: cohn:KCTCHS21_51900

14. beta-D-Fructan fructohydrolase, EC 3.2.1.80
   Levan + H2O ⇌ D-Fructose  (cytosol)
   Genes: cpat:CLPA_c07400

15. D-Allose-6-Phosphate Aldose-Ketose-Isomerase, EC 5.3.1.-
   D-Allose 6-phosphate ⇌ Allulose 6-phosphate  (cytosol)
   Genes: tmt:Tmath_0186

16. L-fucose:NAD+ 1-oxidoreductase, EC 1.1.1.122
   L-Fucose + NAD ⇌ L-Fucono-1,5-lactone + NADH + H+  (cytosol)
   Genes: bri:FDF13_08190

17. D-sorbitol-6-phosphate:NAD 2-oxidoreductase, EC 1.1.1.140
   D-mannitol-1-phosphate + NAD ⇌ NADH + H+ + D-fructose-6-phosphate  (cytosol)
   Genes: alus:STSP2_02437

18. Protein-N(pai)-phosphohistidine:sugar N(pai)-phosphotransferase, EC 2.7.1.69
   D-Mannitol + Protein N-pros-phosphohistidine ⇌ 1-O-phosphonato-D-mannitol + Protein histidine  (cytosol)
   Genes: dat:HRM2_08670 or tco:Theco_2761

19. L-Fucose Aldose-Ketose-Isomerase, EC 5.3.1.25, 5.3.1.3
   L-Fucose ⇌ L-Fuculose  (cytosol)
   Genes: cohn:KCTCHS21_24140